glucosinolate biosynthesis from tryptophan

Organism: Zea mays CML322
Source: MaizeGDB_E2P2_CML322 E2P2 pathway table (computationally predicted pathway/genome database)

Steps:
1. L-tryptophan + dioxygen + NADPH => N-hydroxy-L-tryptophan + NADP+ + H2O (RXN-12061)
   no enzyme is linked to this step in the database
2. N-hydroxy-L-tryptophan + dioxygen + NADPH + H+ => N,N-dihydroxy-L-tryptophan + NADP+ + H2O (RXN-12062)
   no enzyme is linked to this step in the database
3. H+ + N,N-dihydroxy-L-tryptophan => (E)-indol-3-ylacetaldoxime + CO2 + H2O (RXN-12063; spontaneous)
4. (E)-indol-3-ylacetaldoxime + a reduced [NADPH-hemoprotein reductase] + dioxygen => 1-aci-nitro-2-(1H-indol-3-yl)ethane + an oxidized [NADPH-hemoprotein reductase] + H2O (RXN-11413)
   no enzyme is linked to this step in the database
5. 1-aci-nitro-2-(1H-indol-3-yl)ethane + glutathione => (E)-1-(glutathione-S-yl)-2-(1H-indol-3-yl)-acetohydroximate + H2O (RXN-11421; spontaneous)
6. (E)-1-(glutathione-S-yl)-2-(1H-indol-3-yl)-acetohydroximate + H2O => (E)-1-(glycylcystein-S-yl)-2-(1H-indol-3-yl)-acetohydroximate + L-glutamate (EC 3.4.19; RXN-11429)
   enzyme: enzyme, encoded by Zm00025ab054920, Zm00025ab102910, Zm00025ab214660, Zm00025ab225460
7. (E)-1-(glycylcystein-S-yl)-2-(1H-indol-3-yl)-acetohydroximate + H2O => H+ + (E)-2-(1H-indol-3-yl)-1-thioacetohydroximate + L-seryl-glycine (EC 4.4.1; RXN-11437)
   no enzyme is linked to this step in the database
8. UDP-α-D-glucose + (E)-2-(1H-indol-3-yl)-1-thioacetohydroximate => indolylmethyl-desulfoglucosinolate + UDP (EC 2.4.1.195; RXN-1442)
   no enzyme is linked to this step in the database
9. indolylmethyl-desulfoglucosinolate + 3'-phosphoadenylyl-sulfate => adenosine 3',5'-bisphosphate + H+ + glucobrassicin (EC 2.8.2.24; RXN-1443)
   enzyme: aromatic desulfoglucosinolate sulfotransferase, encoded by Zm00025ab054730, Zm00025ab054740
10. glucobrassicin + dioxygen + NADPH + H+ => 4-hydroxyglucobrassicin + NADP+ + H2O (EC 1.14.13; RXN-2162)
   no enzyme is linked to this step in the database
11. S-adenosyl-L-methionine + 4-hydroxyglucobrassicin => 4-methyoxyglucobrassicin + S-adenosyl-L-homocysteine + H+ (EC 2.1.1; RXN-2163)
   no enzyme is linked to this step in the database
12. glucobrassicin + dioxygen + NADPH + H+ => 1-hydroxy-glucobrassicin + NADP+ + H2O (EC 1.14.13; RXN-18166)
   no enzyme is linked to this step in the database
   follows step 9
13. S-adenosyl-L-methionine + 1-hydroxy-glucobrassicin => neoglucobrassicin + S-adenosyl-L-homocysteine + H+ (EC 2.1.1; RXN-2161)
   no enzyme is linked to this step in the database

Genes (6): Zm00025ab054920, Zm00025ab102910, Zm00025ab214660, Zm00025ab225460, Zm00025ab054730, Zm00025ab054740

Identifier: PWY-601
Synonyms: indolylmethyl glucosinolate biosynthesis
Pathway class: Glucosinolate Biosynthesis
Evidence in the reference record: experimental
References: PMID 12049923, 12464638, 10681464, 10922360, 12970475, 19483696, 20303821

Summary (from the reference record of this pathway):
Glucosinolates are secondary metabolites in the order of Capparales that includes families such as Brassicaceae. Glucosinolates are stored in the vacuole and come into contact with the enzyme myrosinase upon breakage of the cell. Myrosinase de-glucosylates the glucosinolates which causes them to re-arrange into nitriles, isothiocyanates and thiocyanates. The precise product that is formed depends on the glucosinolate and whether an epithiospecifier protein is present. The breakdown products give the typical sharp taste and odor to many of the members of brassicaceae that are used as spices such as raddish and mustard. Arabidopsis has been shown to accumulate at least 23 different glucosinolates; they accumulate in both seeds and leaves. Glucosinolates are grouped into aliphatic, aromatic, and indolic glucosinolates, depending on whether they are derived from methionine, phenylalanine and tyrosine, or tryptophan. For an excellent review, see [PMID 12049923]. Indolylmethyl glucosinolates are found mainly in leaves. The conversion of aldoxime to thiohydroximate in glucosinolate biosynthesis involves the incorporation of reduced sulfur. Cysteine was previously suggested to be the sulfur-donor. Recent evidence indicates, however, glutathione is more likely to be the sulfur-donating molecule [PMID 19483696].
